Alginate biosynthesis in Pseudomonas floridensis

Class: Glycan biosynthesis. Proteins placed by automatic annotation (unreviewed entries).

Member: GDP-mannose 6-dehydrogenase (EC 1.1.1.132). Genes: BZK31_21080 (A0A1X0N2X4)
  GDP-alpha-D-mannose + 2 NAD(+) + H2O = GDP-alpha-D-mannuronate + 2 NADH + 3 H(+) [RHEA:21728]
Member: mannuronan 5-epimerase (EC 5.1.3.37). Genes: BZK31_21105 (A0A1X0N141)
  [(1->4)-beta-D-mannuronosyl](n) = [alginate](n) [RHEA:45572]
Other members. Genes: BZK31_21110 (A0A1X0N142), BZK31_21120 (A0A1X0N1X1), BZK31_21130 (A0A1X0N2Y6), BZK31_21125 (A0A1X0N321), BZK31_04265 (A0A1X0NAP9), BZK31_04260 (A0A1X0NAU8), BZK31_04255 (A0A1X0NCF2)
